# Coenzyme metabolism > FMN/FAD biosynthesis > pyrimidine phosphatase (PyrP)

Organism: Glycine max
Source: MapMan bin assignment (MapMan store resource 533)

Genes assigned to this bin (2):
- LOC100798181 (5-amino-6-(5-phospho-D-ribitylamino)uracil phosphatase, chloroplastic-like)
- LOC100782347 (5-amino-6-(5-phospho-D-ribitylamino)uracil phosphatase, chloroplastic)

Identifier: 7.10.6
Parent bin: Coenzyme metabolism > FMN/FAD biosynthesis
